A KEGG organism pathway
Organism: Oceanicola sp. D3 (Prokaryotes > Bacteria > Alphaproteobacteria > Oceanicola)
The steps and any description are KEGG's general ones. This genome's genes are matched to them by orthology.
Only part of this genome's gene assignments is listed here.

## Reactions
- D-Glucose 1-phosphate => dTDP-glucose. dTTP + D-Glucose 1-phosphate <=> Diphosphate + dTDP-glucose (R02328, EC 2.7.7.24). Catalysed by glucose-1-phosphate thymidylyltransferase: rfbA (FHY55_01925).
- dTDP-glucose => dTDP-4-oxo-6-deoxy-D-glucose. dTDP-glucose <=> dTDP-4-oxo-6-deoxy-D-glucose + H2O (R06513, EC 4.2.1.46). Catalysed by dTDP-glucose 4,6-dehydratase: rfbB (FHY55_01920).

The pathway described above: Acarbose and validamycin biosynthesis - Oceanicola sp. D3
KEGG pathway ocd00525
Class: Metabolism > Biosynthesis of other secondary metabolites
